MapMan bin: Protein biosynthesis > ribosome biogenesis > large ribosomal subunit (LSU) > LSU proteome > component RPL15
Species: Oropetium thomaeum
Database: MapMan bin assignment (PLAZA 5.0)
Identifier: 17.1.2.1.16
Parent bin: Protein biosynthesis > ribosome biogenesis > large ribosomal subunit (LSU) > LSU proteome

Genes assigned to this bin (2):
- Ot_Chr7_g09550
- Ot_Chr7_gn37774
